A KEGG organism pathway
Organism: Xenopus laevis (African clawed frog) (Eukaryotes > Animals > Amphibians > Anura)
The steps and any description are KEGG's general ones. This genome's genes are matched to them by orthology.

## Interactions and regulation (reference wiring, genes placed by orthology)
- atm.L phosphorylates brca1.L.
- brca1.L binds brip1.L, bard1.L, rbbp8.S/rbbp8.L, palb2.S/palb2.L and abraxas1.S.
- brca1.L is linked to brca2.L and sem1.L/sem1.S (relation type not given).
- rbbp8.S/rbbp8.L binds mre11.L.
- brip1.L binds topbp1.L.
- brca2.L binds sem1.L/sem1.S.
- palb2.S/palb2.L binds brca2.L.
- rad50.S/rad50.L binds mre11.L and rbbp8.S/rbbp8.L.
- rad50.S/rad50.L is linked to nbn.L (relation type not given).
- babam1.L binds babam2.L, brcc3.L and abraxas1.S.
- babam1.L is linked to uimc1.L (relation type not given).
- sycp3.L inhibits brca2.L.

## Genes
- pnpt1.S (108717762): polyribonucleotide nucleotidyltransferase 1, mitochondrial [K00962; EC 2.7.7.8]
- cdk1.L (379785): cyclin-dependent kinase 1-B [K02087; EC 2.7.11.22, 2.7.11.23]
- cdk1.S (380246): cyclin-dependent kinase 1-A [K02087; EC 2.7.11.22, 2.7.11.23]
- cdk2.S (399314): cyclin-dependent kinase 2 [K02206; EC 2.7.11.22]
- cdk2.L (432036): uncharacterized protein LOC432036 [K02206; EC 2.7.11.22]
- mcm5.S (379699): DNA replication licensing factor mcm5-B [K02209; EC 5.6.2.3]
- mcm5.L (380587): DNA replication licensing factor mcm5-A [K02209; EC 5.6.2.3]
- mcm7.L (380414): DNA replication licensing factor mcm7-B [K02210; EC 5.6.2.3]
- mcm7.S (397852): DNA replication licensing factor mcm7-A [K02210; EC 5.6.2.3]
- mcm4.S (373601): DNA replication licensing factor mcm4-A [K02212; EC 5.6.2.3]
- mcm4.L (397843): DNA replication licensing factor mcm4-B [K02212; EC 5.6.2.3]
- chek1.L (108696394): serine/threonine-protein kinase Chk1-like isoform X1 [K02216; EC 2.7.11.1]
- chek1.S (398191): serine/threonine-protein kinase Chk1 [K02216; EC 2.7.11.1]
- pold1.L (447518): DNA-directed DNA polymerase delta 1 [K02327; EC 2.7.7.7]
- pold2.L (379793): DNA polymerase delta subunit 2 [K02328]
- mcm2.S (108715875): DNA replication licensing factor mcm2-like isoform X1 [K02540; EC 5.6.2.3]
- mcm2.L (380451): DNA replication licensing factor mcm2 [K02540; EC 5.6.2.3]
- zmcm3.L (379850): zygotic DNA replication licensing factor mcm3 [K02541; EC 5.6.2.3]
- mcm3.L (397821): maternal DNA replication licensing factor mcm3 [K02541; EC 5.6.2.3]
- mcm6.2.S (108705347): maternal DNA replication licensing factor mcm6-like [K02542; EC 5.6.2.3]
- mcm6.S (380282): zygotic DNA replication licensing factor mcm6-B [K02542; EC 5.6.2.3]
- mcm6.L (394426): zygotic DNA replication licensing factor mcm6-A [K02542; EC 5.6.2.3]
- mcm6.2.L (398071): maternal DNA replication licensing factor mcm6 [K02542; EC 5.6.2.3]
- rad1.L (398405): RAD1 checkpoint DNA exonuclease L homeolog [K02830; EC 3.1.11.2]
- ssbp1.S (100037159): single-stranded DNA-binding protein 1-B, mitochondrial [K03111]
- ssbp1.L (397915): single-stranded DNA-binding protein 1-A, mitochondrial precursor [K03111]
- top3b.L (398564): DNA topoisomerase III beta L homeolog [K03165; EC 5.6.2.1]
- top3a.L (444125): DNA topoisomerase III alpha L homeolog [K03165; EC 5.6.2.1]
- pold3.L (398707): DNA-directed DNA polymerase delta 3 [K03504]
- tp53.S (108703451): cellular tumor antigen p53-like [K04451]
- tp53.L (397926): cellular tumor antigen p53 [K04451]
- rad51.L (380251): DNA repair protein RAD51 homolog B [K04482]
- rad51.S (397726): DNA repair protein RAD51 homolog A [K04482]
- atm.L (398148): ATM serine/threonine kinase L homeolog [K04728; EC 2.7.11.1]
- atr.L (398197): serine/threonine-protein kinase atr [K06640; EC 2.7.11.1]
- chek2.L (398179): checkpoint kinase 2 L homeolog [K06641; EC 2.7.11.1]
- rad17.L (398572): RAD17 checkpoint clamp loader component L homeolog [K06662]
- rpa1.S (108708846): replication protein A 70 kDa DNA-binding subunit-like [K07466]
- rpa1.L (397937): replication protein A 70 kDa DNA-binding subunit [K07466]
- mlh1.S (100036779): mutL homolog 1 S homeolog [K08734]
- msh6.L (734294): mutS homolog 6 L homeolog [K08737]
- brca2.L (108708691): breast cancer type 2 susceptibility protein isoform X1 [K08775]
- mus81.L (108713940): crossover junction endonuclease MUS81 isoform X1 [K08991; EC 3.1.22.-]
- slx4.L (432277): uncharacterized protein LOC432277 [K10484]
- ube2n.L (108711058): ubiquitin-conjugating enzyme E2 N [K10580; EC 2.3.2.23]
- ube2n.S (380524): ubiquitin conjugating enzyme E2 N S homeolog [K10580; EC 2.3.2.23]
- herc2.L (108708436): E3 ubiquitin-protein ligase HERC2 isoform X1 [K10595; EC 2.3.2.26]
- herc2.S (108709727): E3 ubiquitin-protein ligase HERC2 isoform X1 [K10595; EC 2.3.2.26]
- brca1.L (399391): breast cancer 1 L homeolog [K10605; EC 2.3.2.27]
- rad18.L (108714633): E3 ubiquitin-protein ligase RAD18 isoform X1 [K10627; EC 2.3.2.27]
- rnf8.S (380076): E3 ubiquitin-protein ligase rnf8-A [K10667; EC 2.3.2.27]
- rnf8.L (431911): E3 ubiquitin-protein ligase rnf8-B [K10667; EC 2.3.2.27]
- bard1.L (398242): BRCA1 associated RING domain 1 L homeolog [K10683]
- ube2v1.S (108702591): ubiquitin-conjugating enzyme E2 variant 1 [K10704]
- ube2v2.L (108719244): ubiquitin-conjugating enzyme E2 variant 2 [K10704]
- ube2v2.S (380089): ubiquitin-conjugating enzyme E2 variant 2 [K10704]
- ube2v1.L (399425): ubiquitin conjugating enzyme E2 variant 1 L homeolog [K10704]
- topbp1.L (398573): DNA topoisomerase II binding protein 1 L homeolog [K10728]
- recql4.L (733317): RECQL4-helicase-like protein [K10730; EC 5.6.2.4]
- rpa2.S (100036853): replication protein A 32 kDa subunit-B [K10739]
- rpa2.L (443819): replication protein A 32 kDa subunit-A [K10739]
- rpa3.S (446650): replication protein A3 S homeolog [K10740]
- rpa3.L (495401): replication protein A3 L homeolog [K10740]
- dna2.S (378492): DNA replication ATP-dependent helicase/nuclease DNA2 [K10742; EC 5.6.2.3, 3.1.-.-]
- exo1.S (399140): exonuclease 1 [K10746; EC 3.1.-.-]
- lig1.L (397978): DNA ligase 1 [K10747; EC 6.5.1.1, 6.5.1.6, 6.5.1.7]
- mre11.L (394308): double-strand break repair protein MRE11 [K10865]
- rad50.S (108713276): DNA repair protein RAD50 [K10866; EC 3.6.-.-]
- rad50.L (495064): RAD50 homolog, double strand break repair protein L homeolog [K10866; EC 3.6.-.-]
- nbn.L (403373): nibrin L homeolog [K10867]
- rad51c.L (108708318): DNA repair protein RAD51 homolog 3 isoform X1 [K10870]
- rad51d.L (444788): RAD51 paralog D L homeolog [K10871]
- rad52.S (734642): RAD52 homolog, DNA repair protein S homeolog [K10873]
- rad54l.S (108715578): DNA repair and recombination protein RAD54-like [K10875; EC 5.6.2.-]
- rad54b.L (432195): RAD54 homolog B L homeolog [K10877; EC 5.6.2.-]
- xrcc2.S (443613): DNA repair protein XRCC2 [K10879]
- xrcc3.L (379577): X-ray repair complementing defective repair in Chinese hamster cells 3 L homeolog [K10880]
- sem1.L (108718846): 26S proteasome complex subunit SEM1 [K10881]
- sem1.S (447126): split hand/foot malformation (ectrodactyly) type 1 [K10881]
- eme1.L (100137639): essential meiotic structure-specific endonuclease 1 L homeolog [K10882; EC 3.1.22.-]
- fancm.L (100286772): FA complementation group M L homeolog [K10896]
- palb2.S (108703181): partner and localizer of BRCA2 isoform X1 [K10897]
- palb2.L (733293): partner and localizer of BRCA2 [K10897]
- wrn.L (398079): Werner syndrome ATP-dependent helicase homolog [K10900; EC 5.6.2.4]
- blm.L (108711520): Bloom syndrome protein homolog [K10901; EC 5.6.2.4]
- blm.S (373628): Bloom syndrome protein homolog [K10901; EC 5.6.2.4]
- recql5.L (108701115): ATP-dependent DNA helicase Q5 [K10902; EC 5.6.2.4]
- hus1.L (398571): HUS1 checkpoint clamp component L homeolog [K10903]
- atrip.L (443563): ATR interacting protein L homeolog [K10905]
- atrip.S (496388): ATR interacting protein S homeolog [K10905]
- rmi1.L (446710): recQ-mediated genome instability protein 1 [K10990]
- rad9a.L (398594): RAD9 checkpoint clamp component A L homeolog [K10994; EC 3.1.11.2]
- rtel1.L (108700952): regulator of telomere elongation helicase 1 isoform X1 [K11136; EC 5.6.2.3]
- macroh2a1.L (100036858): macroH2A.1 histoneL homeolog [K11251]
- 108695576: histone H2A type 1-like [K11251]
- h2ax.L (108696445): histone H2AX-like [K11251]
- h2ax.2.L (108696446): histone H2A [K11251]
- 108703786: histone H2A type 1-like [K11251]
- 108703787: histone H2A type 1-like [K11251]
- 108703788: histone H2A type 1-like [K11251]
- 108703789: histone H2A type 1-like [K11251]
- 108703790: histone H2A type 1-like [K11251]
- 108703791: histone H2A type 1-like [K11251]
- 108703792: histone H2A type 1-like [K11251]
- 108704299: histone H2A type 1-like [K11251]
- 108704300: histone H2A type 1-like [K11251]
- h2ax.2.S (108705228): histone H2A [K11251]
- 108705670: histone H2A type 1-like [K11251]
- h2ac17.S (108709196): late histone H2A.L3 [K11251]
- h2aj.S (108715878): histone H2A type 2-B [K11251]
- 108716542: histone H2A type 1-like [K11251]
- 108716543: histone H2A type 2 [K11251]
- 108716544: histone H2A type 1-like [K11251]
- 108717643: histone H2A type 1-like [K11251]
- LOC100487067.S (108717644): histone H2A type 1-like [K11251]
- 121393616: histone H2A type 1-like [K11251]
- 121393617: histone H2A type 1-like [K11251]
- 121398069: histone H2A type 1-like [K11251]
- 121398070: histone H2A type 1-like [K11251]
- 121398071: histone H2A type 1-like [K11251]
- 121398072: histone H2A type 1-like [K11251]
- 121398073: histone H2A type 1-like [K11251]
- 121398074: histone H2A type 1-like [K11251]
- 121398075: histone H2A type 1-like [K11251]
- 121399125: histone H2A type 1-like [K11251]
- 121402222: histone H2A type 1-like [K11251]
- 121402226: histone H2A type 1 [K11251]
- 121402234: histone H2A type 1 [K11251]
- 121402235: histone H2A type 1 [K11251]
- 121402245: histone H2A type 1 [K11251]
- 121402246: histone H2A type 1 [K11251]
- 121402256: histone H2A type 1 [K11251]
- 121402257: histone H2A type 1 [K11251]
- 121402258: histone H2A type 1 [K11251]
- 121402272: histone H2A type 1 [K11251]
- 121402273: histone H2A type 1 [K11251]
- h2az1.L (379215): histone H2A.Z-like [K11251]
- h2ac17.L (379596): H2A clustered histone 17 L homeolog [K11251]
- macroh2a2.L (380575): core histone macro-H2A.2 [K11251]
- h2az1.S (397949): variant histone H2A.Zl1 [K11251]
- h2aj.L (432260): H2A.J histone L homeolog [K11251]
- macroh2a2.S (444168): macroH2A.2 histone S homeolog [K11251]
- h2ac1.S (444519): H2A clustered histone 1 S homeolog [K11251]
- h2ax.S (444528): histone H2AX [K11251]
- h2az2.S (444541): histone H2A.V [K11251]
- h2ac7.S (446610): H2A clustered histone 7 L homeolog [K11251]
- MGC85536 (447174): MGC85536 protein [K11251]
- h2ac14.S (494591): H2A clustered histone 14 L homeolog [K11251]
- h2axl.S (734746): histone H2A type 1 [K11251]
- pds5a.L (108698074): sister chromatid cohesion protein PDS5 homolog A-A-like isoform X1 [K11267]
- pds5b.S (495695): sister chromatid cohesion protein PDS5 homolog B-B [K11267]
- pds5b.L (734718): sister chromatid cohesion protein PDS5 homolog B-A [K11267]
- pds5a.S (735137): PDS5 cohesin associated factor A S homeolog [K11267]
- 100037078: uncharacterized protein LOC100037078 [K11275]
- 100192369: sperm-specific nuclear basic protein 1 [K11275]
- 108699806: histone H1B-like [K11275]
- 108703840: histone H1B [K11275]
- 108705953: histone H1B-like [K11275]
- 108705992: histone H1B-like [K11275]
- 108706197: histone H1B-like [K11275]
- 108716538: histone H1B [K11275]
- 108717434: histone H1.10-like [K11275]
- 108717642: histone H1C [K11275]
- LOC100497289.L (121393611): histone H1B-like [K11275]
- 121393615: histone H1B-like [K11275]
- 121398056: histone H1B-like [K11275]
- 121398057: histone H1B-like [K11275]
- 121398059: histone H1B-like [K11275]
- 121398060: histone H1B-like [K11275]
- 121398062: histone H1B-like [K11275]
- 121402224: histone H1A-like [K11275]
- 121402230: histone H1A-like [K11275]
- 121402240: histone H1A-like [K11275]
- 121402241: histone H1A-like [K11275]
- 121402242: histone H1A-like [K11275]
- 121402253: histone H1A [K11275]
- 121402254: histone H1A-like [K11275]
- 121402255: histone H1A-like [K11275]
- 121402269: histone H1A-like [K11275]
- 121402277: histone H1A-like [K11275]
- h1-10.S (379957): H1.10 linker histone S homeolog [K11275]
- h1-0.S (398634): histone H1.0-B [K11275]
- h1-0.L (398662): histone H1.0-A [K11275]
- h1-6.L (494640): H1.6 linker histone, cluster member L homeolog [K11275]
- h1-3.S (734208): H1.3 linker histone, cluster member L homeolog [K11275]
- XB5900552.L (779170): uncharacterized protein LOC779170 [K11275]
- brcc3.L (447688): lys-63-specific deubiquitinase BRCC36 [K11864; EC 3.4.19.-]
- babam2.L (444077): BRISC and BRCA1-A complex member 2 [K12173]
- slx1a.L (779287): structure-specific endonuclease subunit slx1 [K15078; EC 3.6.1.-]
- pif1.L (734585): ATP-dependent DNA helicase PIF1 [K15255; EC 5.6.2.3]
- gen1.L (108717192): flap endonuclease GEN homolog 1 [K15338; EC 3.1.-.-]
- brip1.L (398837): BRCA1 interacting helicase 1 L homeolog [K15362; EC 5.6.2.3]
- rmi2.L (108701524): recQ-mediated genome instability protein 2 [K15365]
- pias4.S (398703): protein inhibitor of activated STAT 4 S homeolog [K16065; EC 2.3.2.27]
- pias4.L (494663): protein inhibitor of activated STAT 4 L homeolog [K16065; EC 2.3.2.27]
- sycp3.L (100137700): synaptonemal complex protein 3 isoform X1 [K19528]
- rbbp8.S (108695266): LOW QUALITY PROTEIN: DNA endonuclease RBBP8-like [K20773; EC 3.1.-.-]
- rbbp8.L (444252): DNA endonuclease RBBP8 [K20773; EC 3.1.-.-]
- abraxas1.S (443765): BRCA1-A complex subunit Abraxas 1 [K20774]
- uimc1.L (108710980): BRCA1-A complex subunit RAP80 isoform X1 [K20775]
- babam1.L (444814): BRISC and BRCA1-A complex member 1 [K20776]
- rnf168.S (108718197): E3 ubiquitin-protein ligase rnf168 isoform X1 [K20779; EC 2.3.2.31]
- rnf168.L (432198): E3 ubiquitin-protein ligase rnf168 [K20779; EC 2.3.2.31]
- mdc1.L (108698580): mediator of DNA damage checkpoint protein 1 isoform X1 [K20780]
- tp53bp1.L (108711429): tumor suppressor p53-binding protein 1 [K20915]
- tp53bp1.S (398208): tumor suppressor p53-binding protein 1 [K20915]
- nsmce2.L (379272): E3 SUMO-protein ligase NSE2 [K22756; EC 2.3.2.-]
- fignl1.L (446598): fidgetin-like protein 1 [K22766; EC 5.6.2.-]
- smc5.S (398492): structural maintenance of chromosomes protein 5 [K22803]
- smc5.L (108717191): structural maintenance of chromosomes protein 6 isoform X2 [K22804]
- smc6.L (398986): structural maintenance of chromosomes protein 6 [K22804]
- spidr.L (108718581): DNA repair-scaffolding protein [K22806]
- nsmce1.L (398764): non-structural maintenance of chromosomes element 1 homolog [K22817; EC 2.3.2.27]
- 108699990: non-structural maintenance of chromosomes element 3 homolog isoform X2 [K22823]
- 108718079: non-structural maintenance of chromosomes element 3 homolog [K22823]
- nsmce4a.L (100158435): NSE4 homolog A, SMC5-SMC6 complex component L homeolog [K22825]
- nsmce4a.S (108697371): non-structural maintenance of chromosomes element 4 homolog A isoform X1 [K22825]
- zswim7.L (100381033): zinc finger, SWIM-type containing 7 L homeolog [K25770]
- swsap1.L (108711707): ATPase SWSAP1 [K25771]
- slf1.L (108717373): SMC5-SMC6 complex localization factor protein 1 isoform X1 [K26126]
- slf2.L (108696148): SMC5-SMC6 complex localization factor protein 2-like [K26127]

The pathway described above: Homologous recombination - Xenopus laevis (African clawed frog)
KEGG pathway xla03440
Class: Genetic Information Processing > Replication and repair

Homologous recombination (HR) is essential for the accurate repair of DNA double-strand breaks (DSBs), potentially lethal lesions. HR takes place in the late S-G2 phase of the cell cycle and involves the generation of a single-stranded region of DNA, followed by strand invasion, formation of a Holliday junction, DNA synthesis using the intact strand as a template, branch migration and resolution. It is investigated that RecA/Rad51 family proteins play a central role. The breast cancer susceptibility protein Brca2 and the RecQ helicase BLM (Bloom syndrome mutated) are tumor suppressors that maintain genome integrity, at least in part, through HR.
